Organism: Trochodendron aralioides
Source: MapMan bin assignment (PLAZA 5.0)

Genes assigned to this bin (2):
- TAR365G1007
- TAR636G1765

MapMan bin: Phytohormone action > gibberellin > biosynthesis > ent-copalyl diphosphate synthase
Identifier: 11.6.1.1
Parent bin: Phytohormone action > gibberellin > biosynthesis
